Organism: Rattus norvegicus (translated from human by orthology)

Regulation collected from pathway and interaction resources:
- Gnas (Guanine nucleotide-binding protein G(s) subunit alpha isoforms XLas) acts on [this gene product] [CellTalkDB, Cellinker, EMBRACE, Fantom5, HINT, HPRD, Ramilowski2015, iTALK; PMID 11916537, 35714614, 37327704]
- Gnas (Protein ALEX) acts on [this gene product] [CellTalkDB, Cellinker, EMBRACE, Fantom5, HINT, HPRD, Ramilowski2015, iTALK; PMID 11916537, 35714614, 37327704]
- Gnas (Guanine nucleotide-binding protein G(s) subunit alpha isoforms short) acts on [this gene product] [CellTalkDB, Cellinker, EMBRACE, Fantom5, HINT, HPRD, Ramilowski2015, iTALK; PMID 11916537, 35714614, 37327704]
- Gnas (Neuroendocrine secretory protein 55) acts on [this gene product] [CellTalkDB, Cellinker, EMBRACE, Fantom5, HINT, HPRD, Ramilowski2015, iTALK; PMID 11916537, 35714614, 37327704]
- Tph1 (Tryptophan 5-hydroxylase 1) activates [this gene product] [CellTalkDB, Fantom5, HPMR, Wang, iTALK; PMID 32196115, 10953292]
- Cdk5 (Cyclin-dependent kinase 5) inhibits [this gene product] [PhosphoSite, SIGNOR; PMID 32047117]
- Snx14 acts on [this gene product] [Cellinker; PMID 25795301]
- Binding partners, no direction known: Cops5 [InnateDB, Lit-BM-17; PMID 20093369]

Target: Htr6
Identifier: P31388
Protein name: 5-hydroxytryptamine receptor 6